A KEGG organism pathway
Organism: Bombyx mori (domestic silkworm) (Eukaryotes > Animals > Insects > Lepidoptera)
Projected from a reference pathway through KEGG orthologs, so not all of it need apply to this organism.

## Reactions
* Lactosylceramide => Globotriaosylceramide. UDP-D-galactose + Lactosylceramide <=> UDP + Globotriaosylceramide (R05960, EC 2.4.1.228). Catalysed by lactosylceramide 4-alpha-galactosyltransferase: 101745697.
* Globoside => Globotriaosylceramide. H2O + Globoside <=> N-Acetyl-D-galactosamine + Globotriaosylceramide (R05963, EC 3.2.1.52). Catalysed by hexosaminidase: 101745028, GlcNAcase3 (692647), GlcNAcase2 (100101196), Hexo2 (100038345), Hexo1 (693032).
* Forssman antigen => Globoside. H2O + Forssman antigen <=> N-Acetyl-D-galactosamine + Globoside (R05966, EC 3.2.1.49). Catalysed by alpha-N-acetylgalactosaminidase: 101736031.
* Globoside => IV4-alpha-Gal-Gb4Cer. UDP-D-galactose + Globoside <=> UDP + IV4-alpha-Gal-Gb4Cer (R11376, EC 2.4.1.228). Catalysed by lactosylceramide 4-alpha-galactosyltransferase: 101745697.
* NORint => NOR2 antigen. UDP-D-galactose + NORint <=> UDP + NOR2 antigen (R11377, EC 2.4.1.228). Catalysed by lactosylceramide 4-alpha-galactosyltransferase: 101745697.

This pathway is Glycosphingolipid biosynthesis - globo and isoglobo series - Bombyx mori (domestic silkworm).
KEGG pathway bmor00603
Class: Metabolism > Glycan biosynthesis and metabolism
